Pyruvate oxidation in Thioclava nitratireducens 25B10 4

Genome GCF_001940525.2 (Alphaproteobacteria); 4 of 10 orthologous groups present.

- AcoB, Pyruvate/2-oxoglutarate/acetoin dehydrogenase complex, dehydrogenase (E1) component, beta subunit (COG0022; EC 1.2.4.1): BMG03_RS09480 (WP_075774693.1, 665 aa), BMG03_RS10130 (WP_075776530.1, 331 aa), BMG03_RS12000 (WP_075775015.1, 464 aa)
- AceF, Pyruvate/2-oxoglutarate dehydrogenase complex, dihydrolipoamide acyltransferase (E2) component (COG0508; EC 2.3.1.12): BMG03_RS06595 (WP_075776195.1, 510 aa), BMG03_RS09485 (WP_075774694.1, 393 aa), BMG03_RS10115 (WP_075776533.1, 297 aa), BMG03_RS10125 (WP_075776531.1, 452 aa), BMG03_RS12000 (WP_075775015.1, 464 aa), BMG03_RS12005 (WP_075775016.1, 457 aa)
- PorG, Pyruvate:ferredoxin oxidoreductase or related 2-oxoacid:ferredoxin oxidoreductase, gamma subunit (COG1014; EC 1.2.7.1): BMG03_RS03010 (WP_075775796.1, 1136 aa)
- AcoA, TPP-dependent pyruvate or acetoin dehydrogenase subunit alpha (COG1071; EC 1.2.4.1): BMG03_RS09480 (WP_075774693.1, 665 aa), BMG03_RS10135 (WP_075776529.1, 332 aa), BMG03_RS11995 (WP_075775014.1, 341 aa)
Not found in this genome: PorA (COG0674), PorB (COG1013), PorD (COG1144), PflD (COG1882), AceE (COG2609), PDC1 (COG3961)
